2-deoxy-D-ribose 1-phosphate degradation in Pukyongia salina

Class: Carbohydrate degradation. Proteins placed by automatic annotation (unreviewed entries).

Sub-pathway: D-glyceraldehyde 3-phosphate and acetaldehyde from 2-deoxy-alpha-D-ribose 1-phosphate
Step 2 of 2: deoxyribose-phosphate aldolase (EC 4.1.2.4). Genes: deoC (C5O00_00420, A0A2S0I0A1)
  2-deoxy-D-ribose 5-phosphate = D-glyceraldehyde 3-phosphate + acetaldehyde [RHEA:12821]
